(S)-3-hydroxy-3-methylglutaryl-CoA degradation in Meleagris gallopavo

Class: Metabolic intermediate metabolism. Proteins placed by automatic annotation (unreviewed entries).

Sub-pathway: acetoacetate from (S)-3-hydroxy-3-methylglutaryl-CoA
Step 1 of 1: hydroxymethylglutaryl-CoA lyase (EC 4.1.3.4). Genes: GALE (G1N240), HMGCLL1 (G1NMB1)
  (3S)-3-hydroxy-3-methylglutaryl-CoA = acetoacetate + acetyl-CoA [RHEA:24404]
